Sphingolipid metabolism - Luteibacter flocculans
KEGG pathway lfl00600
Organism: Luteibacter flocculans (Prokaryotes > Bacteria > other Gammaproteobacteria > Luteibacter)
Derived from the reference map by orthology, which does not show that the pathway is active here.
Class: Metabolism > Lipid metabolism

Reactions
* Glucosylceramide => N-Acylsphingosine. Glucosylceramide + H2O <=> D-Glucose + N-Acylsphingosine (R01498, EC 3.2.1.45). Catalysed by glucosylceramidase: IM816_17670.
* Gangliotriaosylceramide-II3 sulfate => Lactosylceramide sulfate. Gangliotriaosylceramide-II3 sulfate + H2O <=> Lactosylceramide sulfate + N-Acetyl-D-galactosamine (R12963, EC 3.2.1.52). Catalysed by hexosaminidase: IM816_00475, IM816_04390.
* Globoside => alpha-D-Galactosyl-(1->4)-beta-D-galactosyl-(1->4)-beta-D-glucosyl-(1<->1)-ceramide. alpha-D-Galactosyl-(1->4)-beta-D-galactosyl-(1->4)-beta-D-glucosyl-(1<->1)-ceramide + N-Acetyl-D-galactosamine <=> Globoside + H2O (R04184, EC 3.2.1.52). Catalysed by hexosaminidase: IM816_00475, IM816_04390.
* N-Acetyl-D-galactosaminyl-(N-acetylneuraminyl)-D-galactosyl-D-glucosylceramide => GM3. N-Acetyl-D-galactosaminyl-(N-acetylneuraminyl)-D-galactosyl-D-glucosylceramide + H2O <=> GM3 + N-Acetyl-D-galactosamine (R04586, EC 3.2.1.52). Catalysed by hexosaminidase: IM816_00475, IM816_04390.
* GA2 => Lactosylceramide. GA2 + H2O <=> Lactosylceramide + N-Acetyl-D-galactosamine (R03492, EC 3.2.1.52). Catalysed by hexosaminidase: IM816_00475, IM816_04390.
* D-Glucosylsphingosine => Sphingosine. D-Glucosylsphingosine + H2O <=> D-Glucose + Sphingosine (R13178, EC 3.2.1.45). Catalysed by glucosylceramidase: IM816_17670.
